CTP biosynthesis via de novo pathway in Pandoraea oxalativorans

Class: Pyrimidine metabolism. Proteins placed by automatic annotation (unreviewed entries).

Sub-pathway: UDP from UMP (UMPK route)
Step 1 of 1: UMP kinase (EC 2.7.4.22). Genes: pyrH (MB84_15435, A0A0E3YBU2)
  UMP + ATP = UDP + ADP [RHEA:24400]

Sub-pathway: CTP from UDP
Step 2 of 2: CTP synthase (glutamine hydrolyzing) (EC 6.3.4.2). Genes: pyrG (MB84_13375, A0A0E3YD03)
  UTP + L-glutamine + ATP + H2O = CTP + L-glutamate + ADP + phosphate + 2 H(+) [RHEA:26426]
  L-glutamine + H2O = L-glutamate + NH4(+) [RHEA:15889]
  UTP + NH4(+) + ATP = CTP + ADP + phosphate + 2 H(+) [RHEA:16597]
